Pathway: Lipopolysaccharide biosynthesis - Shewanella denitrificans
KEGG pathway sdn00540
Organism: Shewanella denitrificans (Prokaryotes > Bacteria > other Gammaproteobacteria > Shewanella)
Derived from the reference map by orthology, which does not show that the pathway is active here.
Class: Metabolism > Glycan biosynthesis and metabolism

Lipopolysaccharide (LPS) is the major component of the outer membrane of Gram-negative bacteria consisting of three domains: a hydrophobic anchor called lipid A, a non-repeating core oligosaccharide (OS) and a repetitive glycan polymer called O-antigen or O-polysaccharide (O-PS). The enzymes for the biosynthesis of lipid A are well conserved among Gram-negative bacterial species. The core OS connecting lipid A with O-antigen is divided into inner and outer parts. Five core types, K-12 and R1-R4, are identified in Escherichia coli, with the common inner part composed of Kdo (ketodeoxyoctulosonic acid) and Hep (heptose) residues and the outer part made of various sugar residues. O-antigen is the most variable part used for serotyping of pathogenic Escherichia coli, where about 170 types are known. All three domains are involved in toxicity, pathogenicity, antimicrobial resistance and other activities.

## KDO2-lipid A biosynthesis, Raetz pathway, LpxL-LpxM type (module M00060, complete in this genome)
(1) UDP-N-acetyl-alpha-D-glucosamine => UDP-3-O-(3-hydroxytetradecanoyl)-N-acetylglucosamine. (3R)-3-Hydroxytetradecanoyl-[acyl-carrier protein] + UDP-N-acetyl-alpha-D-glucosamine <=> Acyl-carrier protein + UDP-3-O-(3-hydroxytetradecanoyl)-N-acetylglucosamine (R04567, EC 2.3.1.129). Catalysed by UDP-N-acetylglucosamine acyltransferase: Sden_1566.
(2) UDP-3-O-(3-hydroxytetradecanoyl)-N-acetylglucosamine => UDP-3-O-(3-hydroxytetradecanoyl)-D-glucosamine. UDP-3-O-(3-hydroxytetradecanoyl)-N-acetylglucosamine + H2O <=> UDP-3-O-(3-hydroxytetradecanoyl)-D-glucosamine + Acetate (R04587, EC 3.5.1.108). Catalysed by UDP-3-O-[3-hydroxymyristoyl] N-acetylglucosamine deacetylase: Sden_0360.
(3) UDP-3-O-(3-hydroxytetradecanoyl)-D-glucosamine => UDP-2,3-bis(3-hydroxytetradecanoyl)glucosamine. UDP-3-O-(3-hydroxytetradecanoyl)-D-glucosamine + (3R)-3-Hydroxytetradecanoyl-[acyl-carrier protein] <=> UDP-2,3-bis(3-hydroxytetradecanoyl)glucosamine + Acyl-carrier protein (R04550, EC 2.3.1.191). Catalysed by UDP-3-O-[3-hydroxymyristoyl] glucosamine N-acyltransferase: Sden_1564.
(4) UDP-2,3-bis(3-hydroxytetradecanoyl)glucosamine => Lipid X. UDP-2,3-bis(3-hydroxytetradecanoyl)glucosamine + H2O <=> UMP + Lipid X (R04549, EC 3.6.1.54). Catalysed by UDP-2,3-diacylglucosamine hydrolase: Sden_2500.
(5) UDP-2,3-bis(3-hydroxytetradecanoyl)glucosamine + Lipid X => Lipid A disaccharide. UDP-2,3-bis(3-hydroxytetradecanoyl)glucosamine + Lipid X <=> UDP + Lipid A disaccharide (R04606, EC 2.4.1.182). Catalysed by lipid-A-disaccharide synthase: Sden_1567.
(6) Lipid A disaccharide => 2,3,2'3'-Tetrakis(3-hydroxytetradecanoyl)-D-glucosaminyl-1,6-beta-D-glucosamine 1,4'-bisphosphate. ATP + Lipid A disaccharide <=> ADP + 2,3,2'3'-Tetrakis(3-hydroxytetradecanoyl)-D-glucosaminyl-1,6-beta-D-glucosamine 1,4'-bisphosphate (R04657, EC 2.7.1.130). Catalysed by tetraacyldisaccharide 4'-kinase: Sden_2198.
(7) 2,3,2'3'-Tetrakis(3-hydroxytetradecanoyl)-D-glucosaminyl-1,6-beta-D-glucosamine 1,4'-bisphosphate => 3-Deoxy-D-manno-octulosonyl-lipid IV(A). 2,3,2'3'-Tetrakis(3-hydroxytetradecanoyl)-D-glucosaminyl-1,6-beta-D-glucosamine 1,4'-bisphosphate + CMP-3-deoxy-D-manno-octulosonate <=> 3-Deoxy-D-manno-octulosonyl-lipid IV(A) + CMP (R04658, EC 2.4.99.12). Catalysed by 3-deoxy-D-manno-octulosonic-acid transferase: Sden_3613.
(8) 3-Deoxy-D-manno-octulosonyl-lipid IV(A) => KDO2-lipid IVA. 3-Deoxy-D-manno-octulosonyl-lipid IV(A) + CMP-3-deoxy-D-manno-octulosonate <=> KDO2-lipid IVA + CMP (R05074, EC 2.4.99.13). Catalysed by 3-deoxy-D-manno-octulosonic-acid transferase: Sden_3613.
(9) KDO2-lipid IVA => Lauroyl-KDO2-lipid IV(A). Dodecanoyl-[acyl-carrier protein] + KDO2-lipid IVA <=> Lauroyl-KDO2-lipid IV(A) + Acyl-carrier protein (R05146, EC 2.3.1.241). Catalysed by Kdo2-lipid IVA lauroyltransferase/acyltransferase: Sden_0708.
(10) Lauroyl-KDO2-lipid IV(A) => KDO2-lipid A. Tetradecanoyl-[acp] + Lauroyl-KDO2-lipid IV(A) <=> KDO2-lipid A + Acyl-carrier protein (R05075, EC 2.3.1.243). Catalysed by lauroyl-Kdo2-lipid IVA myristoyltransferase: Sden_1605.

## Further reactions
- 1-Dephospho-KDO2-lipid A => 1-PEtN-KDO2-lipid A. Phosphatidylethanolamine + 1-Dephospho-KDO2-lipid A <=> Diacylglycerol + 1-PEtN-KDO2-lipid A (R12202, EC 2.7.8.43). Catalysed by lipid A ethanolaminephosphotransferase: Sden_0802.
- 3-Deoxy-D-manno-octulosonyl-lipid IV(A) => 4-O-Phospho-alpha-Kdo-(2->6)-lipid IVA. 3-Deoxy-D-manno-octulosonyl-lipid IV(A) + ATP <=> 4-O-Phospho-alpha-Kdo-(2->6)-lipid IVA + ADP (R09767, EC 2.7.1.166). Catalysed by 3-deoxy-D-manno-octulosonic acid kinase: Sden_3612.
- (9Z)-Hexadec-9-enoyl-KDO2-lipid IV(A) => Palmitoleoyl-myristoyl-KDO2-lipid A. Tetradecanoyl-[acp] + (9Z)-Hexadec-9-enoyl-KDO2-lipid IV(A) <=> Palmitoleoyl-myristoyl-KDO2-lipid A + Acyl-carrier protein (R12197, EC 2.3.1.243). Catalysed by lauroyl-Kdo2-lipid IVA myristoyltransferase: Sden_1605.
- KDO2-lipid A => KDO2-lipid A 1-(2-aminoethyl diphosphate). Phosphatidylethanolamine + KDO2-lipid A <=> Diacylglycerol + KDO2-lipid A 1-(2-aminoethyl diphosphate) (R11555, EC 2.7.8.43). Catalysed by lipid A ethanolaminephosphotransferase: Sden_0802.
- KDO2-lipid A 1-(2-aminoethyl diphosphate) => KDO2-lipid A 1,4'-bis(2-aminoethyl diphosphate). Phosphatidylethanolamine + KDO2-lipid A 1-(2-aminoethyl diphosphate) <=> Diacylglycerol + KDO2-lipid A 1,4'-bis(2-aminoethyl diphosphate) (R11557, EC 2.7.8.43). Catalysed by lipid A ethanolaminephosphotransferase: Sden_0802.
- Octadecanoyl-[acyl-carrier protein] + H. pylori KDO2-lipid IVA <=> Stearoyl-KDO2-lipid IVA + Acyl-carrier protein (R12193, EC 2.3.1.-). Catalysed by Kdo2-lipid IVA lauroyltransferase/acyltransferase: Sden_0708.
- 3-Deoxy-D-manno-octulosonyl-lipid IV(A) + CMP-3-deoxy-D-manno-octulosonate <=> Di[3-deoxy-D-manno-octulosonyl]-lipid IV(A) + CMP (R06285, EC 2.4.99.13). Catalysed by 3-deoxy-D-manno-octulosonic-acid transferase: Sden_3613.

## Modules complete in this genome
- KDO2-lipid A biosynthesis, Raetz pathway, LpxL-LpxM type (M00060)
